Organism: Phytohabitans houttuyneae. Proteins placed by automatic annotation (unreviewed entries).

Sub-pathway: ppGpp from GTP
Step 1 of 2: GTP diphosphokinase (EC 2.7.6.5). Genes: relA (Phou_008410, A0A6V8K2S6)
  GTP + ATP = guanosine 3'-diphosphate 5'-triphosphate + AMP [RHEA:22088]

Pathway: ppGpp biosynthesis (purine metabolism) in Phytohabitans houttuyneae.
